LOC104804177 targets
Tarenaya hassleriana, PlantRegMap

Product: MADS-box protein SVP-like
Method: promoter motif matches that lie in conserved elements or pass the FunTFBS conservation filter

Targets with a functional binding site (FunTFBS) (14):
LOC104822744, LOC104809375, LOC104820146, LOC104809117, LOC104805494, LOC104809998, LOC104819191, LOC104822746, LOC104827461, LOC104801813, LOC104824845, LOC104819437, LOC104816614, LOC104824027

Targets with a motif in a conserved element (95):
LOC104799070, LOC104799183, LOC104799439, LOC104799509, LOC104800545, LOC104800843, LOC104800852, LOC104800935, LOC104801119, LOC104801443, LOC104802005, LOC104802095, LOC104802449, LOC104802483, LOC104802501, LOC104803057, LOC104803342, LOC104803511, LOC104804186, LOC104804212, LOC104804341, LOC104804476, LOC104804827, LOC104806105, LOC104806710,
LOC104806782, LOC104807071, LOC104807538, LOC104807831, LOC104808082, LOC104808111, LOC104809338, LOC104809372, LOC104810246, LOC104810637, LOC104810764, LOC104811011, LOC104811477, LOC104812041, LOC104812260, LOC104812324, LOC104812505, LOC104812615, LOC104812830, LOC104813384, LOC104813548, LOC104813971, LOC104813972, LOC104814317, LOC104814393,
LOC104814649, LOC104815496, LOC104815510, LOC104815666, LOC104816800, LOC104816891, LOC104817378, LOC104817379, LOC104817508, LOC104818217, LOC104818407, LOC104818731, LOC104818843, LOC104818860, LOC104819188, LOC104819303, LOC104819465, LOC104819619, LOC104820946, LOC104821142, LOC104821281, LOC104821333, LOC104821385, LOC104821868, LOC104822062,
LOC104822424, LOC104822742, LOC104822889, LOC104824001, LOC104824128, LOC104824239, LOC104825799, LOC104825835, LOC104826037, LOC104826038, LOC104826153, LOC104826800, LOC104827108, LOC104827260, LOC104827272, LOC104827599, LOC104827618, TRNAD-GUC, TRNAP-UGG, TRNAR-ACG
